Glioma - Cercocebus atys (sooty mangabey)
KEGG pathway caty05214
Organism: Cercocebus atys (sooty mangabey) (Eukaryotes > Animals > Mammals > Primates)
The steps and any description are KEGG's general ones. This genome's genes are matched to them by orthology.
Class: Human Diseases > Cancer: specific types

Interactions and regulation (reference wiring, genes placed by orthology):
Key: -> activation, -| inhibition, => induced expression, =| repressed expression, --- binding, -+- dissociation, ..> indirect effect, -/- lost interaction, ... state change.
EGF -> EGFR
EGFR -> PLCG1/PLCG2; SHC1 group (SHC1, SHC2, SHC3, SHC4, 105585292 [SHC1], 105585293 [SHC1]) (phosphorylation)
EGFR -> PIK3CD group (PIK3CD, PIK3CB, PIK3CA, PIK3R2, PIK3R3, PIK3R1)
PLCG1/PLCG2 -> D-myo-Inositol 1,4,5-trisphosphate; Diacylglycerol
Diacylglycerol -> PRKCA/PRKCB/PRKCG
PRKCA/PRKCB/PRKCG -> HRAS/KRAS/NRAS (indirect effect)
HRAS/KRAS/NRAS -> BRAF/RAF1/ARAF; PIK3CD group
PIK3CD group -> Phosphatidylinositol-3,4,5-trisphosphate
Phosphatidylinositol-3,4,5-trisphosphate -> AKT3/AKT1/AKT2
AKT3/AKT1/AKT2 -> MTOR (phosphorylation)
BRAF/RAF1/ARAF -> MAP2K1/MAP2K2 (phosphorylation)
MAP2K1/MAP2K2 -> MAPK1/MAPK3 (phosphorylation)
SHC1 group -> GRB2
GRB2 -> SOS2/SOS1
SOS2/SOS1 -> HRAS/KRAS/NRAS
TGFA -> EGFR
PDGFA/PDGFB -> PDGFRA/PDGFRB
PDGFRA/PDGFRB -> PLCG1/PLCG2; SHC1 group (phosphorylation)
PDGFRA/PDGFRB -> PIK3CD group
IGF1 -> IGF1R
IGF1R -> PLCG1/PLCG2; SHC1 group (phosphorylation)
IGF1R -> PIK3CD group
Calcium cation -> CALM2 group (CALM2, CALML6, CALM3, CALM1, CALML3, CALML5, CALML4, 105581752 [CALM]); PRKCA/PRKCB/PRKCG
CALM2 group -> CAMK1D group (CAMK1D, CAMK1G, CAMK1, CAMK2D, CAMK2A, CAMK2B, CAMK2G, CAMK4)
CAMK1D group -> HRAS/KRAS/NRAS (indirect effect)
105591311 [CDKN2A]/105591312 [CDKN2A] -/- MDM2
MDM2 -| TP53
TP53 => CDKN1A
CDKN1A -| the complex of CCND1 + CDK4/CDK6
the complex of CCND1 + CDK4/CDK6 phosphorylates RB1
RB1 -+- E2F1/E2F2/E2F3
PTEN -/- Phosphatidylinositol-3,4,5-trisphosphate
D-myo-Inositol 1,4,5-trisphosphate -> PLCG1/PLCG2
105591311 [CDKN2A]/105591312 [CDKN2A] -/- the complex of CCND1 + CDK4/CDK6
TP53 -/- CDKN1A; GADD45G/GADD45B/GADD45A; BAX; BAK1; DDB2; POLK
the complex of CCND1 + CDK4/CDK6 phosphorylates RB1

Genes:
PIK3CD (105580892): phosphatidylinositol 4,5-bisphosphate 3-kinase catalytic subunit delta isoform isoform X1 [K00922; EC 2.7.1.153]
PIK3CB (105586383): phosphatidylinositol 4,5-bisphosphate 3-kinase catalytic subunit beta isoform isoform X1 [K00922; EC 2.7.1.153]
PIK3CA (105597716): LOW QUALITY PROTEIN: phosphatidylinositol 4,5-bisphosphate 3-kinase catalytic subunit alpha isoform [K00922; EC 2.7.1.153]
PTEN (105587171): phosphatidylinositol 3,4,5-trisphosphate 3-phosphatase and dual-specificity protein phosphatase PTEN isoform X1 [K01110; EC 3.1.3.16, 3.1.3.48, 3.1.3.67]
PLCG1 (105588401): 1-phosphatidylinositol 4,5-bisphosphate phosphodiesterase gamma-1 isoform X1 [K01116; EC 3.1.4.11]
CDK4 (105587240): cyclin-dependent kinase 4 isoform X1 [K02089; EC 2.7.11.22]
CDK6 (105573059): cyclin-dependent kinase 6 isoform X1 [K02091; EC 2.7.11.22]
BAX (105595265): apoptosis regulator BAX isoform X1 [K02159]
105581752: calmodulin [K02183]
CALM2 (105590605): calmodulin [K02183]
CALML6 (105594435): calmodulin-like protein 6 isoform X1 [K02183]
CALM3 (105595186): calmodulin isoform X1 [K02183]
CALM1 (105596563): calmodulin [K02183]
CALML3 (105597438): calmodulin-like protein 3 [K02183]
CALML5 (105597439): calmodulin-like protein 5 [K02183]
CALML4 (105600970): LOW QUALITY PROTEIN: calmodulin-like protein 4 [K02183]
PIK3R2 (105571321): phosphatidylinositol 3-kinase regulatory subunit beta [K02649]
PIK3R3 (105594576): phosphatidylinositol 3-kinase regulatory subunit gamma isoform X1 [K02649]
PIK3R1 (105599262): phosphatidylinositol 3-kinase regulatory subunit alpha isoform X1 [K02649]
PRKCA (105599331): protein kinase C alpha type isoform X1 [K02677; EC 2.7.11.13]
HRAS (105577198): GTPase HRas isoform X1 [K02833]
SOS2 (105586728): son of sevenless homolog 2 [K03099]
SOS1 (105597205): son of sevenless homolog 1 isoform X1 [K03099]
POLK (105599284): DNA polymerase kappa [K03511; EC 2.7.7.7]
EGF (105571434): pro-epidermal growth factor isoform X1 [K04357]
PDGFA (105571784): platelet-derived growth factor subunit A isoform X1 [K04359]
EGFR (105588269): epidermal growth factor receptor isoform X1 [K04361; EC 2.7.10.1]
PDGFRA (105592013): LOW QUALITY PROTEIN: platelet-derived growth factor receptor alpha [K04363; EC 2.7.10.1]
GRB2 (105577731): growth factor receptor-bound protein 2 [K04364]
BRAF (105589671): serine/threonine-protein kinase B-raf isoform X1 [K04365; EC 2.7.11.1]
RAF1 (105585803): RAF proto-oncogene serine/threonine-protein kinase isoform X1 [K04366; EC 2.7.11.1]
MAP2K1 (105601165): dual specificity mitogen-activated protein kinase kinase 1 [K04368; EC 2.7.12.2]
MAP2K2 (105591800): dual specificity mitogen-activated protein kinase kinase 2 isoform X1 [K04369; EC 2.7.12.2]
MAPK1 (105598233): mitogen-activated protein kinase 1 [K04371; EC 2.7.11.24]
MAPK3 (105598850): mitogen-activated protein kinase 3 [K04371; EC 2.7.11.24]
GADD45G (105584287): growth arrest and DNA damage-inducible protein GADD45 gamma [K04402]
GADD45B (105591754): growth arrest and DNA damage-inducible protein GADD45 beta [K04402]
GADD45A (105595891): growth arrest and DNA damage-inducible protein GADD45 alpha [K04402]
TP53 (105582225): cellular tumor antigen p53 isoform X1 [K04451]
AKT3 (105574942): RAC-gamma serine/threonine-protein kinase isoform X1 [K04456; EC 2.7.11.1]
AKT1 (105596769): RAC-alpha serine/threonine-protein kinase isoform X1 [K04456; EC 2.7.11.1]
AKT2 (105597977): RAC-beta serine/threonine-protein kinase isoform X1 [K04456; EC 2.7.11.1]
CCND1 (105577306): G1/S-specific cyclin-D1 [K04503]
CAMK2D (105571464): calcium/calmodulin-dependent protein kinase type II subunit delta isoform X1 [K04515; EC 2.7.11.17]
CAMK2A (105589879): calcium/calmodulin-dependent protein kinase type II subunit alpha isoform X1 [K04515; EC 2.7.11.17]
CAMK2B (105596908): calcium/calmodulin-dependent protein kinase type II subunit beta isoform X1 [K04515; EC 2.7.11.17]
CAMK2G (105597344): calcium/calmodulin-dependent protein kinase type II subunit gamma isoform X1 [K04515; EC 2.7.11.17]
IGF1R (105594004): insulin-like growth factor 1 receptor isoform X1 [K05087; EC 2.7.10.1]
PDGFRB (105589876): platelet-derived growth factor receptor beta isoform X1 [K05089; EC 2.7.10.1]
IGF1 (105573305): insulin-like growth factor I isoform X1 [K05459]
PLCG2 (105589398): LOW QUALITY PROTEIN: 1-phosphatidylinositol 4,5-bisphosphate phosphodiesterase gamma-2 [K05859; EC 3.1.4.11]
CAMK4 (105576638): calcium/calmodulin-dependent protein kinase type IV isoform X1 [K05869; EC 2.7.11.17]
105585292: SHC-transforming protein 1 [K06279]
105585293: SHC-transforming protein 1 [K06279]
SHC1 (105593504): SHC-transforming protein 1 isoform X1 [K06279]
RB1 (105587764): retinoblastoma-associated protein [K06618]
E2F3 (105572601): transcription factor E2F3 [K06620]
105591311: cyclin-dependent kinase inhibitor 2A [K06621]
105591312: cyclin-dependent kinase inhibitor 2A [K06621]
CDKN1A (105592567): cyclin-dependent kinase inhibitor 1 [K06625]
MDM2 (105600499): E3 ubiquitin-protein ligase Mdm2 isoform X1 [K06643; EC 2.3.2.27]
MTOR (105580870): serine/threonine-protein kinase mTOR isoform X1 [K07203; EC 2.7.11.1]
KRAS (105585038): GTPase KRas isoform X1 [K07827]
NRAS (105596344): GTPase NRas isoform X1 [K07828]
TGFA (105576539): protransforming growth factor alpha isoform X1 [K08774]
CAMK1D (105573807): calcium/calmodulin-dependent protein kinase type 1D isoform X1 [K08794; EC 2.7.11.17]
CAMK1G (105577074): calcium/calmodulin-dependent protein kinase type 1G [K08794; EC 2.7.11.17]
CAMK1 (105585762): calcium/calmodulin-dependent protein kinase type 1 isoform X1 [K08794; EC 2.7.11.17]
ARAF (105590503): serine/threonine-protein kinase A-Raf [K08845; EC 2.7.11.1]
E2F2 (105594999): transcription factor E2F2 [K09389]
DDB2 (105592813): DNA damage-binding protein 2 isoform X1 [K10140]
BAK1 (105593255): bcl-2 homologous antagonist/killer isoform X1 [K14021]
PDGFB (105572960): platelet-derived growth factor subunit B isoform X1 [K17386]
SHC2 (105591876): LOW QUALITY PROTEIN: SHC-transforming protein 2 [K17447]
SHC3 (105584282): SHC-transforming protein 3 isoform X1 [K17448]
SHC4 (105588205): SHC-transforming protein 4 isoform X1 [K17449]
E2F1 (105582282): transcription factor E2F1 [K17454]
PRKCB (105586076): protein kinase C beta type isoform X1 [K19662; EC 2.7.11.13]
PRKCG (105595654): protein kinase C gamma type [K19663; EC 2.7.11.13]
